IMP biosynthesis via de novo pathway in Ctenopharyngodon idella

Class: Purine metabolism. Proteins placed by automatic annotation (unreviewed entries).

Sub-pathway: 5-amino-1-(5-phospho-D-ribosyl)imidazole-4-carboxamide from 5-amino-1-(5-phospho-D-ribosyl)imidazole-4-carboxylate
Step 2 of 2: adenylosuccinate lyase (EC 4.3.2.2). Genes: adsl (B2LS18)
  N(6)-(1,2-dicarboxyethyl)-AMP = fumarate + AMP [RHEA:16853]
  (2S)-2-[5-amino-1-(5-phospho-beta-D-ribosyl)imidazole-4-carboxamido]succinate = 5-amino-1-(5-phospho-beta-D-ribosyl)imidazole-4-carboxamide + fumarate [RHEA:23920]
